# SNARE interactions in vesicular transport - Plasmodium gaboni
KEGG pathway pgab04130
Organism: Plasmodium gaboni (Eukaryotes > Protists > Alveolates > Apicomplexans)
Derived from the reference map by orthology, which does not show that the pathway is active here.
Only part of this genome's gene assignments is listed here.
Class: Genetic Information Processing > Folding, sorting and degradation

[Genes]
* PGSY75_1243000: syntaxin, Qa-SNARE family [K08489]
